Organism: Physcomitrium patens
Source: MapMan bin assignment (MapMan 3, cosmoss V1.6)

Genes assigned to this bin (2):
- Pp1s55_196V6.1
- Pp1s8_239V6.1

MapMan bin: nucleotide metabolism > synthesis > purine > amidophosphoribosyltransferase
Identifier: 23.1.2.1
Parent bin: nucleotide metabolism > synthesis > purine
